Organism: Arabidopsis thaliana
Source: MapMan bin assignment (MapMan store resource 532)

Genes assigned to this bin (1):
- AT5G20090 (Uncharacterized protein family (UPF0041))

MapMan bin: Solute transport > carrier-mediated transport > MPC pyruvate carrier complex > component MPC1
Identifier: 24.2.22.1
Parent bin: Solute transport > carrier-mediated transport > MPC pyruvate carrier complex
